A KEGG organism pathway
Organism: Cottoperca gobio (Eukaryotes > Animals > Fishes > other Teleostei)
Projected from a reference pathway through KEGG orthologs, so not all of it need apply to this organism.

## Interactions and regulation (reference wiring, genes placed by orthology)
* Key: -> activation, -| inhibition, => induced expression, =| repressed expression, --- binding, -+- dissociation, ..> indirect effect, -/- lost interaction, ... state change.
* cubn --- amn
* Cyanocobalamin/Methylcobalamin/Cobamide coenzyme --- cubn
* Cyanocobalamin/Methylcobalamin/Cobamide coenzyme --- mmachc
* tcn2 --- Cyanocobalamin/Methylcobalamin/Cobamide coenzyme
* Retinol --- rbp2b

## Genes
* lrata (115012347): lecithin retinol acyltransferase [K00678; EC 2.3.1.135]
* 115012675: lecithin retinol acyltransferase-like [K00678; EC 2.3.1.135]
* btd (115015920): LOW QUALITY PROTEIN: biotinidase-like [K01435; EC 3.5.1.12]
* 115004977: multidrug resistance-associated protein 1-like [K05665; EC 7.6.2.3]
* abcc6a (115009075): LOW QUALITY PROTEIN: multidrug resistance-associated protein 1-like [K05665; EC 7.6.2.3]
* abcd4 (115003463): ATP-binding cassette sub-family D member 4 [K05678; EC 7.6.2.8]
* 115018293: apolipoprotein A-I-like [K08757]
* apoa4a (115015505): apolipoprotein A-IV-like [K08760]
* 115021499: apolipoprotein A-IV-like [K08760]
* scarb1 (115016737): scavenger receptor class B member 1 isoform X1 [K13885]
* 115004562: sodium-dependent multivitamin transporter-like [K14386]
* slc5a6b (115006106): sodium-dependent multivitamin transporter-like [K14386]
* apoba (115027574): apolipoprotein B-100 [K14462]
* slc19a1 (115021298): folate transporter 1 [K14609]
* 115006945: thiamine transporter 1-like [K14610]
* slc19a3a (115018225): thiamine transporter 2 [K14610]
* slc19a2 (115021603): thiamine transporter 1 [K14610]
* slc23a1 (115005677): solute carrier family 23 member 1-like [K14611]
* 115009761: solute carrier family 23 member 2-like [K14611]
* slc23a4 (115009961): solute carrier family 23 member 1-like [K14611]
* slc46a1 (115017451): LOW QUALITY PROTEIN: proton-coupled folate transporter [K14613]
* cubn (115025531): LOW QUALITY PROTEIN: cubilin [K14616]
* lmbrd1 (115019867): probable lysosomal cobalamin transporter [K14617]
* mmachc (115006728): methylmalonic aciduria and homocystinuria type C protein isoform X1 [K14618; EC 1.16.1.6, 2.5.1.151]
* tcn2 (115013530): transcobalamin-2 [K14619]
* 115015340: riboflavin transporter 2-like [K14620]
* 115021794: riboflavin transporter 2-like [K14620]
* 115003818: phospholipase B1, membrane-associated-like isoform X1 [K14621; EC 3.1.1.4, 3.1.1.5]
* plb1 (115027032): phospholipase B1, membrane-associated [K14621; EC 3.1.1.4, 3.1.1.5]
* 115027591: phospholipase B1, membrane-associated-like [K14621; EC 3.1.1.4, 3.1.1.5]
* rbp2b (115022553): retinol binding protein 2 [K14622]
* amn (115011771): LOW QUALITY PROTEIN: protein amnionless [K18259]

Name of this pathway: Vitamin digestion and absorption - Cottoperca gobio
KEGG pathway cgob04977
Class: Organismal Systems > Digestive system
